Pathway: Monobactam biosynthesis - Yersinia canariae
KEGG pathway yca00261
Organism: Yersinia canariae (Prokaryotes > Bacteria > Enterobacteria > Yersinia)
Projected from a reference pathway through KEGG orthologs, so not all of it need apply to this organism.
Only part of this genome's gene assignments is listed here.
Class: Metabolism > Biosynthesis of other secondary metabolites

## Reactions
L-4-Hydroxyphenylglycine + L-Arginine + L-Serine => Nocardicin G. 5 ATP + 3 L-4-Hydroxyphenylglycine + L-Arginine + L-Serine + H2O <=> 5 AMP + 5 Diphosphate + Nocardicin G + L-4-Hydroxyphenylglycyl-L-arginine (R10880). Catalysed by MbtH protein: F0T03_18535.
L-Aspartate => 4-Phospho-L-aspartate. ATP + L-Aspartate <=> ADP + 4-Phospho-L-aspartate (R00480, EC 2.7.2.4). Catalysed by aspartate kinase: lysC (F0T03_19930); bifunctional aspartokinase / homoserine dehydrogenase 1: thrA (F0T03_03590).
Sulfate => Adenylyl sulfate. ATP + Sulfate <=> Diphosphate + Adenylyl sulfate (R00529, EC 2.7.7.4). Catalysed by sulfate adenylyltransferase subunit 1: cysN (F0T03_04370); sulfate adenylyltransferase subunit 2: cysD (F0T03_04365).
Pyruvate + L-Aspartate 4-semialdehyde => (2S,4S)-4-Hydroxy-2,3,4,5-tetrahydrodipicolinate. L-Aspartate 4-semialdehyde + Pyruvate <=> (2S,4S)-4-Hydroxy-2,3,4,5-tetrahydrodipicolinate + H2O (R10147, EC 4.3.3.7). Catalysed by 4-hydroxy-tetrahydrodipicolinate synthase: dapA (F0T03_06125).
(2S,4S)-4-Hydroxy-2,3,4,5-tetrahydrodipicolinate => 2,3,4,5-Tetrahydrodipicolinate. 2,3,4,5-Tetrahydrodipicolinate + NAD+ + H2O <=> (2S,4S)-4-Hydroxy-2,3,4,5-tetrahydrodipicolinate + NADH + H+ (R04198, EC 1.17.1.8). Catalysed by 4-hydroxy-tetrahydrodipicolinate reductase: dapB (F0T03_03700).
(2S,4S)-4-Hydroxy-2,3,4,5-tetrahydrodipicolinate => 2,3,4,5-Tetrahydrodipicolinate. 2,3,4,5-Tetrahydrodipicolinate + NADP+ + H2O <=> (2S,4S)-4-Hydroxy-2,3,4,5-tetrahydrodipicolinate + NADPH + H+ (R04199, EC 1.17.1.8). Catalysed by 4-hydroxy-tetrahydrodipicolinate reductase: dapB.

## Other genes on the map
asd (F0T03_20900): aspartate-semialdehyde dehydrogenase [K00133; EC 1.2.1.11]
